Beta-ketoadipate pathway in Amycolatopsis panacis

Class: Aromatic compound metabolism. Proteins placed by automatic annotation (unreviewed entries).

Sub-pathway: 5-oxo-4,5-dihydro-2-furylacetate from catechol
Step 3 of 3: muconolactone Delta-isomerase (EC 5.3.3.4). Genes: catC (D5S19_13840, A0A419I4S5)
  (S)-muconolactone = (4,5-dihydro-5-oxofuran-2-yl)-acetate [RHEA:12348]
